Glyoxylate cycle in Caballeronia humi

Class: Carbohydrate metabolism. Proteins placed by automatic annotation (unreviewed entries).

Sub-pathway: (S)-malate from isocitrate
Step 2 of 2: malate synthase (EC 2.3.3.9). Genes: AWB65_04495 (A0A158IAV2), glcB (AWB65_05936, A0A158J4I1)
  glyoxylate + acetyl-CoA + H2O = (S)-malate + CoA + H(+) [RHEA:18181]
